C5-Branched dibasic acid metabolism - Limnospira indica
KEGG pathway lix00660
Organism: Limnospira indica (Prokaryotes > Bacteria > Cyanobacteriota > Limnospira)
Projected from a reference pathway through KEGG orthologs, so not all of it need apply to this organism.
Only part of this genome's gene assignments is listed here.
Class: Metabolism > Carbohydrate metabolism

Isoleucine biosynthesis, pyruvate => 2-oxobutanoate (module M00535, partly present)
Step 1: Pyruvate => (R)-2-Methylmalate. Reaction R07399.
Step 2: (R)-2-Methylmalate <=> 2-Methylmaleate. (R)-2-Methylmalate <=> 2-Methylmaleate + H2O (R03896, EC 4.2.1.35). Catalysed by 3-isopropylmalate/(R)-2-methylmalate dehydratase large subunit: leuC (H2674_00330); 3-isopropylmalate/(R)-2-methylmalate dehydratase small subunit: leuD (H2674_00325).
Step 3: 2-Methylmaleate <=> D-erythro-3-Methylmalate. 2-Methylmaleate + H2O <=> D-erythro-3-Methylmalate (R03898, EC 4.2.1.35). Catalysed by 3-isopropylmalate/(R)-2-methylmalate dehydratase large subunit: leuC; 3-isopropylmalate/(R)-2-methylmalate dehydratase small subunit: leuD.
Step 4: D-erythro-3-Methylmalate <=> 2-Oxobutanoate. 2-Oxobutanoate + CO2 + NADH + H+ <=> D-erythro-3-Methylmalate + NAD+ (R00994, EC 1.1.1.85). Catalysed by 3-isopropylmalate dehydrogenase: leuB (H2674_18665).

Further reactions
  Pyruvate => (S)-2-Acetolactate. (S)-2-Acetolactate + CO2 <=> 2 Pyruvate (R00226, EC 2.2.1.6). Catalysed by acetolactate synthase I/III small subunit: ilvN (H2674_13385).
